A KEGG organism pathway
Organism: Brachypodium distachyon (stiff brome) (Eukaryotes > Plants > Monocots > Grass family)
Genes are placed on KEGG's reference pathway by orthology. The organism may not use every step.

## Interactions and regulation (reference wiring, genes placed by orthology)
* Key: -> activation, -| inhibition, => induced expression, =| repressed expression, --- binding, -+- dissociation, ..> indirect effect, -/- lost interaction, ... state change.
* 100825040 [TRPO3]/100840542 [TRPO3] --- 100827188 [CPSF6_7]/100838039 [CPSF6_7]
* 100827188 [CPSF6_7]/100838039 [CPSF6_7] --- 100825040 [TRPO3]/100840542 [TRPO3]
* 100832241 [RAN]/100838986 [RAN]/100845165 [RAN] --- 100833436 [XPO1]

## Genes
* 100829783: deoxynucleoside triphosphate triphosphohydrolase SAMHD1 homolog isoform X2 [K22544; EC 3.1.5.-]
* 100824448: peptidyl-prolyl cis-trans isomerase Pin1 [K09578; EC 5.2.1.8]
* 100838145: peptidyl-prolyl cis-trans isomerase Pin1 [K09578; EC 5.2.1.8]
* 100837874: chromatin structure-remodeling complex protein BSH isoform X2 [K11648]
* 100827188: cleavage and polyadenylation specificity factor subunit 6 [K14398]
* 100838039: RNA-binding protein cabeza [K14398]
* 100825040: transportin MOS14 isoform X1 [K15436]
* 100840542: transportin MOS14 [K15436]
* 100829148: probable histone acetyltransferase HAC-like 1 isoform X1 [K04498; EC 2.3.1.48]
* 100845345: probable histone acetyltransferase HAC-like 3 isoform X2 [K04498; EC 2.3.1.48]
* 100845513: probable histone acetyltransferase HAC-like 1 [K04498; EC 2.3.1.48]
* 100824513: histone acetyltransferase GCN5 [K06062; EC 2.3.1.48]
* 100823057: cyclin-T1-5 [K15188]
* 100829376: cyclin-T1-3 [K15188]
* 100832981: cyclin-T1-1 isoform X1 [K15188]
* 100842969: cyclin-T1-2 [K15188]
* 100845488: cyclin-T1-4 isoform X1 [K15188]
* 100826631: transcription elongation factor SPT4 homolog 1 [K15171]
* 100829683: putative transcription elongation factor SPT5 homolog 1 [K15172]
* 100833436: protein EXPORTIN 1A isoform X1 [K14290]
* 100832241: GTP-binding nuclear protein Ran-2 [K07936]
* 100838986: GTP-binding nuclear protein Ran-1 [K07936]
* 100845165: GTP-binding nuclear protein Ran-3 [K07936]
* 100836773: protein ELC-like [K12183]
* 100846242: protein ELC-like [K12183]
* 100832170: vacuolar protein sorting-associated protein 20 homolog 2 [K12195]
* 100823827: vacuolar protein sorting-associated protein 32 homolog 2 [K12194]
* 100823924: vacuolar protein sorting-associated protein 32 homolog 2 [K12194]
* 100834174: vacuolar protein sorting-associated protein 32 homolog 2 [K12194]
* 100844545: vacuolar protein sorting-associated protein 32 homolog 1 [K12194]
* 100844659: vacuolar protein sorting-associated protein 32 homolog 2 [K12194]
* 100824306: vacuolar-sorting protein BRO1 [K12200]
* 100833603: vacuolar-sorting protein BRO1 [K12200]
* 100837561: protein SUPPRESSOR OF K(+) TRANSPORT GROWTH DEFECT 1 [K12196]

The pathway described above: Viral life cycle - HIV-1 - Brachypodium distachyon (stiff brome)
KEGG pathway bdi03250
Class: Genetic Information Processing > Information processing in viruses
